Phenylalanine, tyrosine and tryptophan biosynthesis - Bacillus arachidis
KEGG pathway bard00400
Organism: Bacillus arachidis (Prokaryotes > Bacteria > Bacilli > Bacillus)
The steps and any description are KEGG's general ones. This genome's genes are matched to them by orthology.
Class: Metabolism > Amino acid metabolism

Shikimate pathway, phosphoenolpyruvate + erythrose-4P => chorismate (module M00022, complete in this genome)
Step 1: Phosphoenolpyruvate + D-Erythrose 4-phosphate => 2-Dehydro-3-deoxy-D-arabino-heptonate 7-phosphate. Phosphoenolpyruvate + D-Erythrose 4-phosphate + H2O <=> 2-Dehydro-3-deoxy-D-arabino-heptonate 7-phosphate + Orthophosphate (R01826, EC 2.5.1.54). Catalysed by 3-deoxy-7-phosphoheptulonate synthase / chorismate mutase: QRY57_14810, QRY57_22995.
Step 2: 2-Dehydro-3-deoxy-D-arabino-heptonate 7-phosphate => 3-Dehydroquinate. 2-Dehydro-3-deoxy-D-arabino-heptonate 7-phosphate <=> 3-Dehydroquinate + Orthophosphate (R03083, EC 4.2.3.4). Catalysed by 3-dehydroquinate synthase: aroB (QRY57_09360).
Step 3: 3-Dehydroquinate <=> 3-Dehydroshikimate. 3-Dehydroquinate <=> 3-Dehydroshikimate + H2O (R03084, EC 4.2.1.10). Catalysed by 3-dehydroquinate dehydratase II: aroQ (QRY57_20795).
Step 4: 3-Dehydroshikimate <=> Shikimate. Shikimate + NADP+ <=> 3-Dehydroshikimate + NADPH + H+ (R02413, EC 1.1.1.25). Catalysed by shikimate dehydrogenase: aroE (QRY57_21415).
Step 5: Shikimate => Shikimate 3-phosphate. ATP + Shikimate <=> ADP + Shikimate 3-phosphate (R02412, EC 2.7.1.71). Catalysed by shikimate kinase: QRY57_20935.
Step 6: Shikimate 3-phosphate <=> 5-O-(1-Carboxyvinyl)-3-phosphoshikimate. Phosphoenolpyruvate + Shikimate 3-phosphate <=> Orthophosphate + 5-O-(1-Carboxyvinyl)-3-phosphoshikimate (R03460, EC 2.5.1.19). Catalysed by 3-phosphoshikimate 1-carboxyvinyltransferase: aroA (QRY57_14790), aroA (QRY57_09370).
Step 7: 5-O-(1-Carboxyvinyl)-3-phosphoshikimate => Chorismate. 5-O-(1-Carboxyvinyl)-3-phosphoshikimate <=> Chorismate + Orthophosphate (R01714, EC 4.2.3.5). Catalysed by chorismate synthase: aroC (QRY57_14805), aroC (QRY57_09355).

Tryptophan biosynthesis, chorismate => tryptophan (module M00023, complete in this genome)
Step 1: Chorismate => Anthranilate. Chorismate + Ammonia <=> Anthranilate + Pyruvate + H2O (R00985, EC 4.1.3.27). Catalysed by anthranilate synthase component I: trpE (QRY57_07895); anthranilate synthase component II: QRY57_07900. Alternatively: Chorismate + L-Glutamine <=> Anthranilate + Pyruvate + L-Glutamate (R00986, EC 4.1.3.27). Catalysed by anthranilate synthase component I: trpE; anthranilate synthase component II: QRY57_07900.
Step 2: Anthranilate <=> N-(5-Phospho-D-ribosyl)anthranilate. N-(5-Phospho-D-ribosyl)anthranilate + Diphosphate <=> Anthranilate + 5-Phospho-alpha-D-ribose 1-diphosphate (R01073, EC 2.4.2.18). Catalysed by anthranilate phosphoribosyltransferase: trpD (QRY57_07905).
Step 3: N-(5-Phospho-D-ribosyl)anthranilate <=> 1-(2-Carboxyphenylamino)-1-deoxy-D-ribulose 5-phosphate (R03509, EC 5.3.1.24). Catalysed by phosphoribosylanthranilate isomerase: QRY57_07915.
Step 4: 1-(2-Carboxyphenylamino)-1-deoxy-D-ribulose 5-phosphate <=> Indoleglycerol phosphate. 1-(2-Carboxyphenylamino)-1-deoxy-D-ribulose 5-phosphate <=> Indoleglycerol phosphate + CO2 + H2O (R03508, EC 4.1.1.48). Catalysed by indole-3-glycerol phosphate synthase: trpC (QRY57_07910).
Step 5: Indoleglycerol phosphate <=> L-Tryptophan. L-Serine + Indoleglycerol phosphate <=> L-Tryptophan + D-Glyceraldehyde 3-phosphate + H2O (R02722, EC 4.2.1.20). Catalysed by tryptophan synthase alpha chain: trpA (QRY57_07925); tryptophan synthase beta chain: trpB (QRY57_13955), trpB (QRY57_07920).

Further reactions
* Chorismate <=> Prephenate (R01715, EC 5.4.99.5). Catalysed by 3-deoxy-7-phosphoheptulonate synthase / chorismate mutase: QRY57_14810, QRY57_22995.
* Prephenate => Phenylpyruvate. Prephenate <=> Phenylpyruvate + H2O + CO2 (R01373, EC 4.2.1.51). Catalysed by prephenate dehydratase: pheA (QRY57_21860).
* Phenylpyruvate <=> L-Phenylalanine. L-Phenylalanine + 2-Oxoglutarate <=> Phenylpyruvate + L-Glutamate (R00694, EC 2.6.1.1, 2.6.1.9). Catalysed by aspartate aminotransferase: aspB (QRY57_09500); histidinol-phosphate aminotransferase: hisC (QRY57_14800), hisC (QRY57_09365).
* Prephenate <=> 3-(4-Hydroxyphenyl)pyruvate. Prephenate + NAD+ <=> 3-(4-Hydroxyphenyl)pyruvate + CO2 + NADH + H+ (R01728, EC 1.3.1.12). Catalysed by prephenate dehydrogenase: tyrA (QRY57_14795).
* 3-(4-Hydroxyphenyl)pyruvate <=> L-Tyrosine. L-Tyrosine + 2-Oxoglutarate <=> 3-(4-Hydroxyphenyl)pyruvate + L-Glutamate (R00734, EC 2.6.1.1, 2.6.1.9). Catalysed by aspartate aminotransferase: aspB; histidinol-phosphate aminotransferase: hisC.
* L-Arogenate => L-Phenylalanine. L-Arogenate <=> L-Phenylalanine + H2O + CO2 (R00691, EC 4.2.1.51). Catalysed by prephenate dehydratase: pheA.
* Indoleglycerol phosphate <=> Indole. Indoleglycerol phosphate <=> Indole + D-Glyceraldehyde 3-phosphate (R02340, EC 4.2.1.20). Catalysed by tryptophan synthase alpha chain: trpA; tryptophan synthase beta chain: trpB.
* Indole => L-Tryptophan. L-Serine + Indole <=> L-Tryptophan + H2O (R00674, EC 4.2.1.20). Catalysed by tryptophan synthase alpha chain: trpA; tryptophan synthase beta chain: trpB.
* L-Phenylalanine => L-Tyrosine. Tetrahydrobiopterin + L-Phenylalanine + Oxygen <=> Dihydrobiopterin + L-Tyrosine + H2O (R01795, EC 1.14.16.1). Catalysed by phenylalanine-4-hydroxylase: QRY57_21505.

Compounds on the reference map, across all species
Phosphoenolpyruvate; L-Tryptophan; L-Phenylalanine; L-Tyrosine; Anthranilate; 5-Phospho-alpha-D-ribose 1-diphosphate; Phenylpyruvate; 3,4-Dihydroxybenzoate; Chorismate; Prephenate; D-Erythrose 4-phosphate; Quinate; D-Fructose 1,6-bisphosphate; L-Aspartate 4-semialdehyde; Indole; Shikimate; 3-Hydroxybenzoate; L-Arogenate; 3-Dehydroquinate; D-Fructose 1-phosphate; 3-(4-Hydroxyphenyl)pyruvate; 5-O-(1-Carboxyvinyl)-3-phosphoshikimate; 1-(2-Carboxyphenylamino)-1-deoxy-D-ribulose 5-phosphate; 3-Dehydroshikimate; Shikimate 3-phosphate; Indoleglycerol phosphate; N-(5-Phospho-D-ribosyl)anthranilate; 2-Dehydro-3-deoxy-D-arabino-heptonate 7-phosphate; 6-Deoxy-5-ketofructose 1-phosphate; 2-Amino-3,7-dideoxy-D-threo-hept-6-ulosonic acid; L-Homophenylalanine; 2-Oxo-4-phenylbutyric acid; 2-Benzylmalic acid; 3-Benzylmalic acid; (4R,5R)-4,5-Dihydroxycyclohexa-1(6),2-diene-1-carboxylate

Modules complete in this genome
* Shikimate pathway, phosphoenolpyruvate + erythrose-4P => chorismate (M00022)
* Tryptophan biosynthesis, chorismate => tryptophan (M00023)

Related pathways
* Glycolysis / Gluconeogenesis; Pentose phosphate pathway; Ubiquinone and other terpenoid-quinone biosynthesis; Tyrosine metabolism; Phenylalanine metabolism; Benzoate degradation; Tryptophan metabolism; Carbon fixation by Calvin cycle; Folate biosynthesis; Biosynthesis of siderophore group nonribosomal peptides
